MapMan bin: RNA processing > RNA splicing > U6-associated LSm accessory ribonucleoprotein complex > LSm5 component
Species: Galdieria sulphuraria
Database: MapMan bin assignment (Mercator4 X4, Ensembl Plants 39)
Identifier: 16.4.3.5
Parent bin: RNA processing > RNA splicing > U6-associated LSm accessory ribonucleoprotein complex

Genes assigned to this bin (1):
- Gasu_34730 (U6 snRNA-associated Sm-like protein LSm5)
